One subsystem of AGORA2 Turicimonas muris YL45, a genome-scale metabolic model of Turicimonas muris YL45, version 2.01: 3 reactions and 7 genes.

- NAD+ + Prephenate → 3-(4-hydroxyphenyl)pyruvate + CO2 + NADH in the cytosol. prephenate dehydrogenase (EC 1.3.1.12), encoded by ADH67_RS01730.
- 2-Oxoglutarate + L-tyrosine ⇌ 3-(4-hydroxyphenyl)pyruvate + L-glutamate in the cytosol. Tyrosine Transaminase (EC 2.6.1.1, 2.6.1.5, 2.6.1.57, 2.6.1.9), encoded by (ADH67_RS12555 or ADH67_RS03710 or ADH67_RS00370) or ADH67_RS00175 or ((ADH67_RS01725 or ADH67_RS02890) and ADH67_RS01725).
- NADP+ + Prephenate → 3-(4-hydroxyphenyl)pyruvate + CO2 + NADPH in the cytosol. PrephenateNADP+ oxidoreductase(decarboxylating) (EC 1.3.1.13), encoded by ADH67_RS01730.

Subsystem: Tyrosine metabolism